Pathway: Fluorobenzoate degradation - Mycobacterium stomatepiae
KEGG pathway msto00364
Organism: Mycobacterium stomatepiae (Prokaryotes > Bacteria > Actinomycetota > Mycobacterium)
The steps and any description are KEGG's general ones. This genome's genes are matched to them by orthology.
Class: Metabolism > Xenobiotics biodegradation and metabolism

[Reactions]
5-Fluoromuconolactone => 2-Maleylacetate. 5-Fluoromuconolactone + H2O <=> 2-Maleylacetate + Hydrofluoric acid (R08120, EC 3.1.1.45). Catalysed by carboxymethylenebutenolidase: MSTO_06940, MSTO_50940.
4-Fluoromuconolactone => 2-Maleylacetate. 4-Fluoromuconolactone + H2O <=> 2-Maleylacetate + Hydrofluoric acid (R08121, EC 3.1.1.45). Catalysed by carboxymethylenebutenolidase: MSTO_06940, MSTO_50940.
